One subsystem of Path2Models BMID000000142356, a genome-scale metabolic model of Streptomyces hygroscopicus subsp. jinggangensis (strain 5008): 9 reactions and 11 genes.
The model assigns no subsystems; reactions are grouped by the KEGG pathway of their KEGG reaction, so a group may be only a fragment of its pathway. Arrows are two-way because the pipeline did not curate directions.

1. ATP:FMN adenylyltransferase, EC 2.7.7.2
   H(+) + ATP + flavin mononucleotide <=> diphosphate(3-) + FAD  (intracellular)
   Genes: SHJG_6800

2. GTP 7,8-8,9-dihydrolase (diphosphate-forming), EC 3.5.4.25
   3 H2O + GTP <=> 2 H(+) + diphosphate(3-) + formate + 2,5-diamino-4-hydroxy-6-(5-phosphonatoribosylamino)pyrimidine(3-)  (intracellular)
   Genes: SHJG_2877 or SHJG_4976 or SHJG_7556

3. D-ribulose 5-phosphate formate-lyase (L-3,4-dihydroxybutan-2-one 4-phosphate-forming), EC 4.1.99.12
   H(+) + 1-deoxy-L-glycero-tetrulose 4-phosphate + formate <=> D-ribulose 5-phosphate(2-)  (intracellular)
   Genes: SHJG_2877

4. ATP:riboflavin 5'-phosphotransferase, EC 2.7.1.26
   H(+) + flavin mononucleotide + ADP <=> riboflavin + ATP  (intracellular)
   Genes: SHJG_6800

5. 6,7-Dimethyl-8-(1-D-ribityl)lumazine:6,7-dimethyl-8-(1-D-ribityl)lumazine 2,3-butanediyltransferase, EC 2.5.1.9
   H(+) + riboflavin + 5-amino-6-(D-ribitylamino)uracil <=> H(+) + 2 6,7-dimethyl-8-(1-D-ribityl)lumazine  (intracellular)
   Genes: SHJG_2879

6. 5-amino-6-(D-ribitylamino)uracil butanedionetransferase, EC 2.5.1.78, 2.5.1.9
   H(+) + 6,7-dimethyl-8-(1-D-ribityl)lumazine + 2 H2O + phosphate <=> H(+) + 1-deoxy-L-glycero-tetrulose 4-phosphate + 5-amino-6-(D-ribitylamino)uracil  (intracellular)
   Genes: SHJG_2876

7. CTP:riboflavin 5'-phosphotransferase, EC 2.7.1.161
   H(+) + CDP + flavin mononucleotide <=> riboflavin + CTP(3-)  (intracellular)
   Genes: SHJG_6800

8. FMNH2:NADP+ oxidoreductase, EC 1.5.1.-, 1.5.1.29, 1.5.1.38, 1.5.1.39
   2 H(+) + flavin mononucleotide + NADPH <=> FMNH2 + NADP(+)  (intracellular)
   Genes: SHJG_0199 or SHJG_0739 or SHJG_0911 or SHJG_2180 or SHJG_5635

9. FMNH2:NAD+ oxidoreductase, EC 1.5.1.-, 1.5.1.29, 1.5.1.39, 1.5.1.41, 1.5.1.42
   2 H(+) + NADH(2-) + flavin mononucleotide <=> FMNH2 + NAD(+)  (intracellular)
   Genes: SHJG_0199 or SHJG_0739 or SHJG_0911 or SHJG_2180 or SHJG_5635

Genes: SHJG_2877, SHJG_6800, SHJG_4976, SHJG_7556, SHJG_2876, SHJG_2879, SHJG_0199, SHJG_0739, SHJG_0911, SHJG_2180, SHJG_5635

Subsystem: Riboflavin metabolism